Organism: Alcanivorax borkumensis SK2. Proteins placed by automatic annotation (unreviewed entries).

Sub-pathway: alpha-ribazole from 5,6-dimethylbenzimidazole
Step 1 of 2: nicotinate-nucleotide--dimethylbenzimidazole phosphoribosyltransferase (EC 2.4.2.21). Genes: cobT (ABO_2378, Q0VLX2)
  5,6-dimethylbenzimidazole + nicotinate beta-D-ribonucleotide = alpha-ribazole 5'-phosphate + nicotinate + H(+) [RHEA:11196]

Pathway: alpha-ribazole biosynthesis (nucleoside biosynthesis) in Alcanivorax borkumensis SK2.
